Pathway: Protein export - Candidatus Sulfidibacterium hydrothermale
KEGG pathway shyr03060
Organism: Candidatus Sulfidibacterium hydrothermale (Prokaryotes > Bacteria > Bacteroidota > Sulfidibacterium)
Derived from the reference map by orthology, which does not show that the pathway is active here.
Class: Genetic Information Processing > Folding, sorting and degradation

[Genes]
- secY (LA303_09845): preprotein translocase subunit SecY [K03076]
- secE (LA303_05190): preprotein translocase subunit SecE [K03073]
- secG (LA303_01475): preprotein translocase subunit SecG [K03075]
- secDF (LA303_09970): protein translocase subunit SecDF [K12257]
- yajC (LA303_09690): preprotein translocase subunit YajC [K03210]
- yidC (LA303_11385): membrane protein insertase YidC [K03217]
- secA (LA303_09730): preprotein translocase subunit SecA [K03070; EC 7.4.2.8]
- ffh (LA303_03835): signal recognition particle protein [K03106; EC 3.6.5.4]
- ffs (LA303_04185): signal recognition particle sRNA small type [K01983]
- ftsY (LA303_02995): signal recognition particle-docking protein FtsY [K03110]
- LA303_11375: ArsA family ATPase [K01551; EC 7.3.2.7, 7.3.-.-]
- LA303_02185: twin-arginine translocase TatA/TatE family subunit [K03116]
- LA303_11650: twin-arginine translocase TatA/TatE family subunit [K03116]
- LA303_04155: twin-arginine translocase TatA/TatE family subunit [K03117]
- tatC (LA303_04445): twin-arginine translocase subunit TatC [K03118]
- lepB (LA303_10050): signal peptidase I [K03100; EC 3.4.21.89]
- LA303_12920: lipoprotein signal peptidase [K03101; EC 3.4.23.36]
